# Amino acid metabolism > degradation > branched-chain amino acid > acyl-CoA dehydrogenase oxidation > ETF electron transfer flavoprotein heterodimer > subunit alpha

Organism: Oryza sativa ssp. indica
Source: MapMan bin assignment (PLAZA 5.0)

Genes assigned to this bin (1):
- OsR498G0307330500.01

Identifier: 4.2.7.8.1.1
Parent bin: Amino acid metabolism > degradation > branched-chain amino acid > acyl-CoA dehydrogenase oxidation > ETF electron transfer flavoprotein heterodimer
